# Limonene and pinene degradation - Streptomyces paludis
KEGG pathway spad00903
Organism: Streptomyces paludis (Prokaryotes > Bacteria > Actinomycetota > Streptomyces)
Derived from the reference map by orthology, which does not show that the pathway is active here.
Only part of this genome's gene assignments is listed here.
Class: Metabolism > Metabolism of terpenoids and polyketides

## Reactions
* Perillyl aldehyde => Perillic acid. Perillyl aldehyde + H2O + NAD+ <=> Perillic acid + NADH + H+ (R06366, EC 1.2.1.3). Catalysed by aldehyde dehydrogenase (NAD+): DVK44_13440, DVK44_22240.
